# beta-Lactam resistance - Streptomyces griseoincarnatus
KEGG pathway sgro01501
Organism: Streptomyces griseoincarnatus (Prokaryotes > Bacteria > Actinomycetota > Streptomyces)
Genes are placed on KEGG's reference pathway by orthology. The organism may not use every step.
Class: Human Diseases > Drug resistance: antimicrobial

Interactions and regulation (reference wiring, genes placed by orthology)
- Key: -> activation, -| inhibition, => induced expression, =| repressed expression, --- binding, -+- dissociation, ..> indirect effect, -/- lost interaction, ... state change.
- bla/UBV09_17460 [penP] -| beta-Lactam antibiotics
- beta-Lactam antibiotics -| UBV09_21815 [mrcA]; mrdA; UBV09_08770 [ftsI]
- beta-Lactam antibiotics -> UBV09_22075 [oppA] group (UBV09_22075 [oppA], UBV09_22080 [oppB], UBV09_22085 [oppC], UBV09_22090 [oppD], UBV09_22095 [oppF]) (indirect effect)
- beta-Lactam antibiotics -> UBV09_03995 [blaR1]/UBV09_19720 [blaR1]
- UBV09_22075 [oppA] group -> UBV09_12040 [nagZ]/UBV09_26115 [nagZ]/UBV09_30360 [nagZ] (indirect effect)

Genes
- UBV09_12040: glycoside hydrolase family 3 N-terminal domain-containing protein [K01207; EC 3.2.1.52]
- UBV09_26115: glycoside hydrolase family 3 protein [K01207; EC 3.2.1.52]
- UBV09_30360: glycoside hydrolase family 3 protein [K01207; EC 3.2.1.52]
- UBV09_22075: ABC transporter substrate-binding protein [K15580]
- UBV09_22080: ABC transporter permease [K15581]
- UBV09_22085: ABC transporter permease [K15582]
- UBV09_22090: ABC transporter ATP-binding protein [K15583]
- UBV09_22095: dipeptide ABC transporter ATP-binding protein [K10823]
- UBV09_03995: M56 family metallopeptidase [K02172]
- UBV09_19720: M56 family metallopeptidase [K02172]
- UBV09_17460: serine hydrolase [K17836; EC 3.5.2.6]
- bla (UBV09_17475): (GenBank) class A beta-lactamase [K17836; EC 3.5.2.6]
- UBV09_21815: transglycosylase domain-containing protein [K05366; EC 2.4.99.28, 3.4.16.4]
- mrdA (UBV09_11335): (GenBank) penicillin-binding protein 2 [K05515; EC 3.4.16.4]
- UBV09_08770: penicillin-binding protein 2 [K03587; EC 3.4.16.4]
